Carbohydrate-active enzymes of one genome, by CAZy family (locus or protein name [GenBank protein]).
Glycoside Hydrolases (GH) in 31 proteins; GlycosylTransferases (GT) in 47 proteins; Polysaccharide Lyases (PL) in 3 proteins; Carbohydrate Esterases (CE) in 4 proteins; Auxiliary Activitys (AA) in 1 proteins; Carbohydrate-Binding Modules (CBM) in 13 proteins

GH3
  ADJ52_17085 [AKQ16565.1]
  ADJ52_10165 [AKQ15245.1]
GH13
  ADJ52_12370 [AKQ15667.1]
  ADJ52_12375 [AKQ15668.1]
  ADJ52_12425 [AKQ15678.1]
GH17+GT2
  ADJ52_07350 [AKQ14701.1]
GH18+CBM12
  ADJ52_13245 [AKQ15839.1]
GH19
  ADJ52_15940 [AKQ16350.1]
  ADJ52_24005 [AKQ17882.1]
GH23
  ADJ52_21080 [AKQ17333.1]
  ADJ52_17160 [AKQ16580.1]
  ADJ52_16370 [AKQ16427.1]
GH23+CBM50+CBM50+CBM50
  ADJ52_10640 [AKQ15331.1]
GH37
  ADJ52_13825 (TreA) [AKQ15950.1]
GH39
  ADJ52_12930 [AKQ15778.1]
GH50
  ADJ52_06695 [AKQ14575.1]
GH73
  ADJ52_06895 [AKQ14615.1]
GH77
  ADJ52_12430 [AKQ15679.1]
GH102
  ADJ52_07645 [AKQ14758.1]
GH103
  ADJ52_22365 [AKQ17570.1]
  ADJ52_04005 [AKQ14067.1]
  ADJ52_22325 [AKQ17563.1]
  ADJ52_07390 [AKQ14708.1]
GH166+CE21
  ADJ52_17385 [AKQ16624.1]
GH186
  ADJ52_00605 (MdoG) [AKQ13424.1]
GHnc
  ADJ52_12895 [AKQ15771.1]
  ADJ52_16870 [AKQ18954.1]
  ADJ52_22360 [AKQ17569.1]
GT1
  ADJ52_19505 [AKQ17027.1]
GT2
  ADJ52_19775 [AKQ17080.1]
  ADJ52_19715 [AKQ18967.1]
  ADJ52_00995 [AKQ13502.1]
  ADJ52_01925 [AKQ13680.1]
  ADJ52_06525 [AKQ14543.1]
  ADJ52_12910 [AKQ15774.1]
  ADJ52_05055 [AKQ14265.1]
  ADJ52_00610 [AKQ13425.1]
  ADJ52_07185 [AKQ14670.1]
  ADJ52_08040 [AKQ14833.1]
GT2+GT2
  ADJ52_06975 [AKQ14629.1]
GT4
  ADJ52_12940 [AKQ15780.1]
  ADJ52_27725 [AKQ18594.1]
  ADJ52_27760 [AKQ18601.1]
  ADJ52_18160 [AKQ16765.1]
  ADJ52_00945 [AKQ13492.1]
  ADJ52_27755 [AKQ18600.1]
  ADJ52_08045 [AKQ14834.1]
  ADJ52_17825 [AKQ16700.1]
  ADJ52_12935 [AKQ15779.1]
  ADJ52_17830 [AKQ16701.1]
  ADJ52_12925 [AKQ15777.1]
  ADJ52_27765 [AKQ18602.1]
  ADJ52_17360 [AKQ16619.1]
  ADJ52_08015 [AKQ14829.1]
  ADJ52_08035 [AKQ14832.1]
  ADJ52_04685 [AKQ14201.1]
  ADJ52_27720 [AKQ18593.1]
  ADJ52_00975 [AKQ13498.1]
  ADJ52_05675 [AKQ14383.1]
GT5
  ADJ52_12440 [AKQ15681.1]
GT9
  ADJ52_00935 [AKQ13490.1]
  ADJ52_00940 [AKQ13491.1]
GT19
  ADJ52_20250 [AKQ17172.1]
GT28
  ADJ52_04165 (MurG) [AKQ14099.1]
GT30
  ADJ52_01060 [AKQ13515.1]
GT35
  ADJ52_12335 [AKQ15660.1]
GT51
  ADJ52_25210 (MtgA) [AKQ18998.1]
  ADJ52_02545 [AKQ18871.1]
  ADJ52_00770 [AKQ13457.1]
GT83
  ADJ52_19790 [AKQ17083.1]
GT104
  ADJ52_16300 [AKQ16415.1]
GT119
  ADJ52_04160 [AKQ14098.1]
  ADJ52_22370 [AKQ17571.1]
GT121
  ADJ52_01000 [AKQ13503.1]
PL5
  ADJ52_19745 (AlgL) [AKQ17074.1]
PL7
  ADJ52_07370 [AKQ14705.1]
  ADJ52_10465 [AKQ15302.1]
CE4
  ADJ52_08705 [AKQ14961.1]
CE9
  ADJ52_21050 [AKQ17327.1]
CE11
  ADJ52_04195 [AKQ14105.1]
AA10+CBM73
  ADJ52_05725 [AKQ14393.1]
CBM48+GH13
  ADJ52_12415 [AKQ15676.1]
  ADJ52_12380 [AKQ15669.1]
  ADJ52_12435 [AKQ15680.1]
CBM50
  ADJ52_01270 [AKQ13554.1]
  ADJ52_00085 [AKQ13326.1]
  ADJ52_01395 [AKQ13577.1]
  ADJ52_20150 [AKQ17152.1]
  ADJ52_27010 [AKQ18460.1]
CBMnc+CBM22
  ADJ52_15840 [AKQ16330.1]

Together, these records describe Pseudomonas aeruginosa F9676.